# RNA biosynthesis > RNA polymerase II-dependent transcription > transcription co-activation > MEDIATOR complex > head module > component MED8

Organism: Amborella trichopoda
Source: MapMan bin assignment (PLAZA 5.0)

Genes assigned to this bin (1):
- ATR0626G211

Identifier: 15.3.4.4.1.2
Parent bin: RNA biosynthesis > RNA polymerase II-dependent transcription > transcription co-activation > MEDIATOR complex > head module
